MapMan bin: Nucleotide metabolism > deoxynucleotides > biosynthesis > ribonucleoside-diphosphate reductase heterodimer > small subunit
Species: Quercus lobata
Database: MapMan bin assignment (PLAZA 5.0)
Identifier: 6.3.1.1.2
Parent bin: Nucleotide metabolism > deoxynucleotides > biosynthesis > ribonucleoside-diphosphate reductase heterodimer

Genes assigned to this bin (2):
- TSO2 (Ferritin/ribonucleotide reductase-like family protein)
- RNR2A (ribonucleotide reductase 2A)
